3-deoxy-D-manno-octulosonate biosynthesis in Polynucleobacter victoriensis

Class: Carbohydrate biosynthesis. Proteins placed by automatic annotation (unreviewed entries).

Sub-pathway: 3-deoxy-D-manno-octulosonate from D-ribulose 5-phosphate
Step 2 of 3: 3-deoxy-8-phosphooctulonate synthase (EC 2.5.1.55). Genes: kdsA (SAMN06295916_0138, A0A212T1R6)
  D-arabinose 5-phosphate + phosphoenolpyruvate + H2O = 3-deoxy-alpha-D-manno-2-octulosonate-8-phosphate + phosphate [RHEA:14053]
